# Pentose and glucuronate interconversions - Legionella sainthelensi
KEGG pathway lsh00040
Organism: Legionella sainthelensi (Prokaryotes > Bacteria > other Gammaproteobacteria > Legionella)
The steps and any description are KEGG's general ones. This genome's genes are matched to them by orthology.
Class: Metabolism > Carbohydrate metabolism

## Reactions
  Pectate => Digalacturonate. Pectate + H2O <=> Digalacturonate + Pectate (R02360, EC 3.2.1.15). Catalysed by polygalacturonase: CAB17_13660, CAB17_15095.
  D-Glucose 1-phosphate => UDP-glucose. UTP + D-Glucose 1-phosphate <=> Diphosphate + UDP-glucose (R00289, EC 2.7.7.9). Catalysed by UTP--glucose-1-phosphate uridylyltransferase: galU (CAB17_02280), galU (CAB17_08760).
  Pectate => D-Galacturonate. Pectate + H2O <=> D-Galacturonate + Pectate (R01982, EC 3.2.1.15). Catalysed by polygalacturonase: CAB17_13660, CAB17_15095.
  D-Ribulose 5-phosphate <=> D-Xylulose 5-phosphate (R01529, EC 5.1.3.1). Catalysed by ribulose-phosphate 3-epimerase: rpe (CAB17_07285).
